Pathway: Biotin metabolism - Rickettsiales bacterium Ac37b
KEGG pathway rbt00780
Organism: Rickettsiales bacterium Ac37b (Prokaryotes > Bacteria > Alphaproteobacteria > unclassified Rickettsiales)
Genes are placed on KEGG's reference pathway by orthology. The organism may not use every step.
Class: Metabolism > Metabolism of cofactors and vitamins

Biotin (vitamin H or vitamin B7) is the essential cofactor of biotin-dependent carboxylases, such as pyruvate carboxylase and acetyl-CoA carboxylase. Mammals cannot synthesize biotin, while in bacteria, fungi, and plants it is synthesized from pimelate thioester through different pathways. In E. coli and many organisms, pimelate thioester is derived from malonyl-ACP. The pathway starts with the methylation to malonyl-ACP methyl ester, followed by the fatty acid chain elongation cycle to form pimeloyl-ACP methyl ester, which is then demethylated to form pimeloyl-ACP. Pimeloyl-ACP is converted to biotin through the final four steps in the biotin bicyclic ring assembly, which are conserved among biotin-producing organisms. In B. subtilis, biotin is derived from pimeloyl-ACP formed by oxidative cleavage of long-chain acyl-ACPs. Some bacteria synthesize biotin from pimeloyl-CoA derived from pimelate. Biotin is covalently attached to biotin-dependent carboxylase by biotin protein ligase, also known as holocarboxylase synthase in mammals, to form an active holocarboxylase. After degradation of the biotinylated carboxylase into biocytin, it is further degraded by biotinidase to release free biotin, which is recycled in holocarboxylase synthesis. Biotin is catabolized by beta-oxidation of the valeric acid side chain or oxidation of sulfur in the heterocyclic ring.

## Biotin biosynthesis, pimeloyl-ACP/CoA => biotin (module M00123, complete in this genome)
(1) Pimeloyl-[acyl-carrier protein] => 8-Amino-7-oxononanoate. Pimeloyl-[acyl-carrier protein] + L-Alanine <=> 8-Amino-7-oxononanoate + Acyl-carrier protein + CO2 (R10124, EC 2.3.1.47). Catalysed by 8-amino-7-oxononanoate synthase: bioF (NOVO_01545).
(2) New starting compound: Pimeloyl-CoA => 8-Amino-7-oxononanoate. Pimeloyl-CoA + L-Alanine <=> 8-Amino-7-oxononanoate + CoA + CO2 (R03210, EC 2.3.1.47). Catalysed by 8-amino-7-oxononanoate synthase: bioF.
(3) 8-Amino-7-oxononanoate => 7,8-Diaminononanoate. S-Adenosyl-L-methionine + 8-Amino-7-oxononanoate <=> S-Adenosyl-4-methylthio-2-oxobutanoate + 7,8-Diaminononanoate (R03231, EC 2.6.1.62). Catalysed by adenosylmethionine---8-amino-7-oxononanoate aminotransferase: bioA (NOVO_00220).
(4) 7,8-Diaminononanoate => Dethiobiotin. ATP + 7,8-Diaminononanoate + CO2 <=> ADP + Orthophosphate + Dethiobiotin (R03182, EC 6.3.3.3). Catalysed by dethiobiotin synthetase: bioD (NOVO_03275).
(5) Dethiobiotin => Biotin. Dethiobiotin + Sulfur donor + 2 S-Adenosyl-L-methionine + 2 e- + 2 H+ <=> Biotin + 2 L-Methionine + 2 5'-Deoxyadenosine (R01078, EC 2.8.1.6). Catalysed by biotin synthase: bioB (NOVO_06375).

## Pimeloyl-ACP biosynthesis, BioC-BioH pathway, malonyl-ACP => pimeloyl-ACP (module M00572, partly present)
(1) Malonyl-[acyl-carrier protein] => Malonyl-[acp] methyl ester. S-Adenosyl-L-methionine + Malonyl-[acyl-carrier protein] <=> S-Adenosyl-L-homocysteine + Malonyl-[acp] methyl ester (R09543, EC 2.1.1.197). Catalysed by malonyl-CoA O-methyltransferase: bioC (NOVO_03280).
(2) Malonyl-[acp] methyl ester => 3-Ketoglutaryl-[acp] methyl ester. Malonyl-[acp] methyl ester + Malonyl-[acyl-carrier protein] <=> 3-Ketoglutaryl-[acp] methyl ester + CO2 + Acyl-carrier protein (R10115, EC 2.3.1.179). Catalysed by 3-oxoacyl-[acyl-carrier-protein] synthase II: fabF (NOVO_03625).
(3) 3-Ketoglutaryl-[acp] methyl ester => 3-Hydroxyglutaryl-[acp] methyl ester. 3-Ketoglutaryl-[acp] methyl ester + NADPH + H+ <=> 3-Hydroxyglutaryl-[acp] methyl ester + NADP+ (R10116, EC 1.1.1.100). Catalysed by 3-oxoacyl-[acyl-carrier protein] reductase: fabG_1 (NOVO_03635).
(4) 3-Hydroxyglutaryl-[acp] methyl ester => Enoylglutaryl-[acp] methyl ester. 3-Hydroxyglutaryl-[acp] methyl ester <=> Enoylglutaryl-[acp] methyl ester + H2O (R10117, EC 4.2.1.59). Catalysed by 3-hydroxyacyl-[acyl-carrier-protein] dehydratase: fabZ (NOVO_03035).
(5) Enoylglutaryl-[acp] methyl ester => Glutaryl-[acp] methyl ester. Enoylglutaryl-[acp] methyl ester + NADPH + H+ <=> Glutaryl-[acp] methyl ester + NADP+ (R10118, EC 1.3.1.10). Catalysed by enoyl-[acyl-carrier protein] reductase I: fabI (NOVO_07570).
(6) Glutaryl-[acp] methyl ester => 3-Ketopimeloyl-[acp] methyl ester. Glutaryl-[acp] methyl ester + Malonyl-[acyl-carrier protein] <=> 3-Ketopimeloyl-[acp] methyl ester + CO2 + Acyl-carrier protein (R10119, EC 2.3.1.179). Catalysed by 3-oxoacyl-[acyl-carrier-protein] synthase II: fabF.
(7) 3-Ketopimeloyl-[acp] methyl ester => 3-Hydroxypimeloyl-[acp] methyl ester. 3-Ketopimeloyl-[acp] methyl ester + NADPH + H+ <=> 3-Hydroxypimeloyl-[acp] methyl ester + NADP+ (R10120, EC 1.1.1.100). Catalysed by 3-oxoacyl-[acyl-carrier protein] reductase: fabG_1.
(8) 3-Hydroxypimeloyl-[acp] methyl ester => Enoylpimeloyl-[acp] methyl ester. 3-Hydroxypimeloyl-[acp] methyl ester <=> Enoylpimeloyl-[acp] methyl ester + H2O (R10121, EC 4.2.1.59). Catalysed by 3-hydroxyacyl-[acyl-carrier-protein] dehydratase: fabZ.
(9) Enoylpimeloyl-[acp] methyl ester => Pimeloyl-[acyl-carrier protein] methyl ester. Enoylpimeloyl-[acp] methyl ester + NADPH + H+ <=> Pimeloyl-[acyl-carrier protein] methyl ester + NADP+ (R10122, EC 1.3.1.10). Catalysed by enoyl-[acyl-carrier protein] reductase I: fabI.
(10) Pimeloyl-[acyl-carrier protein] methyl ester => Pimeloyl-[acyl-carrier protein]. Reaction R09725. No gene is listed for this step.

## Further reactions
* 8-Amino-7-(carboxyamino)nonanoate => Dethiobiotin. 8-Amino-7-(carboxyamino)nonanoate + ATP <=> Dethiobiotin + ADP + Orthophosphate (R12934, EC 6.3.3.3). Catalysed by dethiobiotin synthetase: bioD.
* Biotin => Biotinyl-5'-AMP. ATP + Biotin <=> Diphosphate + Biotinyl-5'-AMP (R01074, EC 6.3.4.15). Catalysed by BirA family transcriptional regulator, biotin operon repressor / biotin---[acetyl-CoA-carboxylase] ligase: birA (NOVO_08140).
* Biotinyl-5'-AMP => Holo-[carboxylase]. Biotinyl-5'-AMP + Apo-[carboxylase] <=> AMP + Holo-[carboxylase] (R05145, EC 6.3.4.15). Catalysed by BirA family transcriptional regulator, biotin operon repressor / biotin---[acetyl-CoA-carboxylase] ligase: birA.

## Modules complete in this genome
* Biotin biosynthesis, pimeloyl-ACP/CoA => biotin (M00123)
